Organism: Chlamydomonas reinhardtii
Source: MapMan bin assignment (MapMan 3, JGI v5.5)

60S subunit (3):
- CHLRE_07g317050v5 (uncharacterized protein)
- CHLRE_08g382700v5 (uncharacterized protein)
- CHLRE_13g563600v5 (uncharacterized protein)

MapMan bin: protein > degradation > ubiquitin > ubiquitin;protein > degradation > ubiquitin;protein > synthesis > ribosomal protein > eukaryotic
Parent bin: protein > degradation > ubiquitin > ubiquitin;protein > degradation > ubiquitin;protein > synthesis > ribosomal protein
Child terms with annotated genes: protein > degradation > ubiquitin > ubiquitin;protein > degradation > ubiquitin;protein > synthesis > ribosomal protein > eukaryotic > 60S subunit (3)
